# Solute transport > carrier-mediated transport > BART superfamily > BASS family

Organism: Salvia bowleyana
Source: MapMan bin assignment (PLAZA 5.0)

Solute transport > carrier-mediated transport > BART superfamily > BASS family > 2-keto acid transporter (BAT) (5):
- SalBow6G4468
- SalBow3G1699
- SalBow8G5603
- SalBow3G4188
- SalBow6G6325

Solute transport > carrier-mediated transport > BART superfamily > BASS family > small solute transporter (BASS) (1):
- SalBow6G6867

Identifier: 24.2.5.1
Parent bin: Solute transport > carrier-mediated transport > BART superfamily
Child terms with annotated genes: Solute transport > carrier-mediated transport > BART superfamily > BASS family > 2-keto acid transporter (BAT) (5); Solute transport > carrier-mediated transport > BART superfamily > BASS family > small solute transporter (BASS) (1)
